Multi-process regulation > phosphatidylinositol and inositol phosphate system > biosynthesis > lyso-phosphatidylinositol acyltransferase (LPIAT)
Spirodela polyrhiza, MapMan bin assignment (MapMan store resource 545)

Identifier: 27.6.1.2
Parent bin: Multi-process regulation > phosphatidylinositol and inositol phosphate system > biosynthesis

Genes assigned to this bin (1):
- spipo6g0046900
